Citrate cycle (TCA cycle) - Paraburkholderia kirstenboschensis
KEGG pathway pkf00020
Organism: Paraburkholderia kirstenboschensis (Prokaryotes > Bacteria > Betaproteobacteria > Paraburkholderia)
Projected from a reference pathway through KEGG orthologs, so not all of it need apply to this organism.
Class: Metabolism > Carbohydrate metabolism

The citrate cycle (TCA cycle, Krebs cycle) is an important aerobic pathway for the final steps of the oxidation of carbohydrates and fatty acids. The cycle starts with acetyl-CoA, the activated form of acetate, derived from glycolysis and pyruvate oxidation for carbohydrates and from beta oxidation of fatty acids. The two-carbon acetyl group in acetyl-CoA is transferred to the four-carbon compound of oxaloacetate to form the six-carbon compound of citrate. In a series of reactions two carbons in citrate are oxidized to CO2 and the reaction pathway supplies NADH for use in the oxidative phosphorylation and other metabolic processes. The pathway also supplies important precursor metabolites including 2-oxoglutarate. At the end of the cycle the remaining four-carbon part is transformed back to oxaloacetate. According to the genome sequence data, many organisms seem to lack genes for the full cycle, but contain genes for specific segments.

Citrate cycle (TCA cycle, Krebs cycle) (module M00009, complete in this genome)
(1) Acetyl-CoA + Oxaloacetate <=> Citrate. Citrate + CoA <=> Acetyl-CoA + H2O + Oxaloacetate (R00351, EC 2.3.3.1, 2.3.3.5). Catalysed by citrate synthase: gltA (RW095_15715), RW095_02060, RW095_31470; 2-methylcitrate synthase: prpC (RW095_15670), prpC (RW095_12235).
(2) Citrate <=> Isocitrate. Citrate <=> cis-Aconitate + H2O (R01325, EC 4.2.1.3). Catalysed by aconitate hydratase: acnA (RW095_15655). Then: Isocitrate <=> cis-Aconitate + H2O (R01900, EC 4.2.1.3). Catalysed by aconitate hydratase: acnA. Alternatively: Citrate <=> Isocitrate (R01324, EC 4.2.1.3). Catalysed by aconitate hydratase: acnA.
(3) Isocitrate => 2-Oxoglutarate. Isocitrate + NADP+ <=> Oxalosuccinate + NADPH + H+ (R01899, EC 1.1.1.42). Catalysed by isocitrate dehydrogenase: icd (RW095_31395), RW095_13100. Then: Oxalosuccinate <=> 2-Oxoglutarate + CO2 (R00268, EC 1.1.1.42). Catalysed by isocitrate dehydrogenase: icd, RW095_13100. Alternatively: Isocitrate + NADP+ <=> 2-Oxoglutarate + CO2 + NADPH + H+ (R00267, EC 1.1.1.42). Catalysed by isocitrate dehydrogenase: icd, RW095_13100.
(4) 2-Oxoglutarate + Enzyme N6-(lipoyl)lysine => [Dihydrolipoyllysine-residue succinyltransferase] S-succinyldihydrolipoyllysine. 2-Oxoglutarate + Thiamin diphosphate <=> 3-Carboxy-1-hydroxypropyl-ThPP + CO2 (R00621, EC 1.2.4.2). Catalysed by 2-oxoglutarate dehydrogenase E1 component: RW095_17360, RW095_29595. Then: 3-Carboxy-1-hydroxypropyl-ThPP + Enzyme N6-(lipoyl)lysine <=> [Dihydrolipoyllysine-residue succinyltransferase] S-succinyldihydrolipoyllysine + Thiamin diphosphate (R03316, EC 1.2.4.2). Catalysed by 2-oxoglutarate dehydrogenase E1 component: RW095_17360, RW095_29595. Alternatively: 2-Oxoglutarate + Enzyme N6-(lipoyl)lysine <=> [Dihydrolipoyllysine-residue succinyltransferase] S-succinyldihydrolipoyllysine + CO2 (R01700, EC 1.2.4.2). Catalysed by 2-oxoglutarate dehydrogenase E1 component: RW095_17360, RW095_29595.
(5) [Dihydrolipoyllysine-residue succinyltransferase] S-succinyldihydrolipoyllysine <=> Succinyl-CoA + Enzyme N6-(dihydrolipoyl)lysine. Succinyl-CoA + Enzyme N6-(dihydrolipoyl)lysine <=> CoA + [Dihydrolipoyllysine-residue succinyltransferase] S-succinyldihydrolipoyllysine (R02570, EC 2.3.1.61). Catalysed by 2-oxoglutarate dehydrogenase E2 component (dihydrolipoamide succinyltransferase): odhB (RW095_29590).
(6) Enzyme N6-(dihydrolipoyl)lysine <=> Enzyme N6-(lipoyl)lysine. Enzyme N6-(dihydrolipoyl)lysine + NAD+ <=> Enzyme N6-(lipoyl)lysine + NADH + H+ (R07618, EC 1.8.1.4). Catalysed by dihydrolipoyl dehydrogenase: lpdA (RW095_25210), lpdA (RW095_29585).
(7) Succinyl-CoA <=> Succinate. ATP + Succinate + CoA <=> ADP + Orthophosphate + Succinyl-CoA (R00405, EC 6.2.1.5). Catalysed by succinyl-CoA synthetase alpha subunit: sucD (RW095_32115); succinyl-CoA synthetase beta subunit: sucC (RW095_32120). Alternatively: Succinyl-CoA + Acetate <=> Acetyl-CoA + Succinate (R10343, EC 2.8.3.18). Catalysed by succinyl-CoA:acetate CoA-transferase: RW095_09605.
(8) Succinate <=> Fumarate. Quinone + Succinate <=> Hydroquinone + Fumarate (R02164, EC 1.3.5.1). Catalysed by succinate dehydrogenase flavoprotein subunit: sdhA (RW095_15700), sdhA (RW095_16495); succinate dehydrogenase iron-sulfur subunit: RW095_15705, RW095_16490; succinate dehydrogenase cytochrome b subunit: sdhC (RW095_15690), sdhC (RW095_16505); succinate dehydrogenase membrane anchor subunit: sdhD (RW095_15695), sdhD (RW095_16500).
(9) Fumarate <=> (S)-Malate. (S)-Malate <=> Fumarate + H2O (R01082, EC 4.2.1.2). Catalysed by fumarate hydratase, class I: RW095_30835; fumarate hydratase, class II: RW095_06785, fumC (RW095_23600).
(10) (S)-Malate <=> Oxaloacetate. (S)-Malate + NAD+ <=> Oxaloacetate + NADH + H+ (R00342, EC 1.1.1.37). Catalysed by malate dehydrogenase: RW095_15680.

Pyruvate oxidation, pyruvate => acetyl-CoA (module M00307, complete in this genome)
(1) Pyruvate + Thiamin diphosphate => 2-(alpha-Hydroxyethyl)thiamine diphosphate. Pyruvate + Thiamin diphosphate <=> 2-(alpha-Hydroxyethyl)thiamine diphosphate + CO2 (R00014, EC 1.2.4.1). Catalysed by pyruvate dehydrogenase E1 component: aceE (RW095_25200).
(2) 2-(alpha-Hydroxyethyl)thiamine diphosphate + Enzyme N6-(lipoyl)lysine <=> [Dihydrolipoyllysine-residue acetyltransferase] S-acetyldihydrolipoyllysine + Thiamin diphosphate (R03270, EC 1.2.4.1). Catalysed by pyruvate dehydrogenase E1 component: aceE.
(3) [Dihydrolipoyllysine-residue acetyltransferase] S-acetyldihydrolipoyllysine <=> Acetyl-CoA + Enzyme N6-(dihydrolipoyl)lysine. Acetyl-CoA + Enzyme N6-(dihydrolipoyl)lysine <=> CoA + [Dihydrolipoyllysine-residue acetyltransferase] S-acetyldihydrolipoyllysine (R02569, EC 2.3.1.12). Catalysed by pyruvate dehydrogenase E2 component (dihydrolipoyllysine-residue acetyltransferase): aceF (RW095_25205).
Alternative to steps 1-3: Pyruvate => Acetyl-CoA. Pyruvate + CoA + NAD+ <=> Acetyl-CoA + CO2 + NADH + H+ (R00209, EC 1.2.1.104). Catalysed by pyruvate dehydrogenase E1 component: aceE; dihydrolipoyl dehydrogenase: lpdA; pyruvate dehydrogenase E2 component (dihydrolipoyllysine-residue acetyltransferase): aceF.
(4) Enzyme N6-(dihydrolipoyl)lysine <=> Enzyme N6-(lipoyl)lysine. Reaction R07618 (lpdA), as in step 6 of module M00009.

Further reactions
Oxaloacetate => Phosphoenolpyruvate. GTP + Oxaloacetate <=> GDP + Phosphoenolpyruvate + CO2 (R00431, EC 4.1.1.32). Catalysed by phosphoenolpyruvate carboxykinase (GTP): RW095_35375.
Oxaloacetate => Phosphoenolpyruvate. ITP + Oxaloacetate <=> IDP + Phosphoenolpyruvate + CO2 (R00726, EC 4.1.1.32). Catalysed by phosphoenolpyruvate carboxykinase (GTP): RW095_35375.

Compounds on the reference map, across all species
Pyruvate; Acetyl-CoA; 2-Oxoglutarate; Oxaloacetate; Succinate; Thiamin diphosphate; Phosphoenolpyruvate; Succinyl-CoA; Fumarate; (S)-Malate; Citrate; Isocitrate; cis-Aconitate; 2-(alpha-Hydroxyethyl)thiamine diphosphate; Oxalosuccinate; 3-Carboxy-1-hydroxypropyl-ThPP; Enzyme N6-(lipoyl)lysine; Enzyme N6-(dihydrolipoyl)lysine; [Dihydrolipoyllysine-residue succinyltransferase] S-succinyldihydrolipoyllysine; [Dihydrolipoyllysine-residue acetyltransferase] S-acetyldihydrolipoyllysine

Modules complete in this genome
Citrate cycle, first carbon oxidation, oxaloacetate => 2-oxoglutarate (M00010)
Citrate cycle, second carbon oxidation, 2-oxoglutarate => oxaloacetate (M00011)
Gluconeogenesis, oxaloacetate => fructose-6P (M00003)
Citrate cycle (TCA cycle, Krebs cycle) (M00009)
Pyruvate oxidation, pyruvate => acetyl-CoA (M00307)
Methylcitrate cycle (M00982)

Related pathways
Glycolysis / Gluconeogenesis; Ascorbate and aldarate metabolism; Fatty acid biosynthesis; Fatty acid degradation; Oxidative phosphorylation; Arginine biosynthesis; Alanine, aspartate and glutamate metabolism; Valine, leucine and isoleucine degradation; Tyrosine metabolism; D-Amino acid metabolism; Glyoxylate and dicarboxylate metabolism
